# RNA biosynthesis > RNA polymerase II-dependent transcription > transcription co-activation > SAGA complex > HAT histone acetyltransferase module > component ADA2

Organism: Triticum dicoccoides
Source: MapMan bin assignment (PLAZA 5.0)

Genes assigned to this bin (2):
- LOC119303155 (transcriptional adapter ADA2-like)
- LOC119311835 (transcriptional adapter ADA2)

Identifier: 15.3.4.3.1.2
Parent bin: RNA biosynthesis > RNA polymerase II-dependent transcription > transcription co-activation > SAGA complex > HAT histone acetyltransferase module
